Base excision repair - Solanum dulcamara (climbing nightshade)
KEGG pathway sdul03410
Organism: Solanum dulcamara (climbing nightshade) (Eukaryotes > Plants > Eudicots > Nightshade family)
Genes are placed on KEGG's reference pathway by orthology. The organism may not use every step.
Class: Genetic Information Processing > Replication and repair

Base excision repair (BER) is the predominant DNA damage repair pathway for the processing of small base lesions, derived from oxidation and alkylation damages. BER is normally defined as DNA repair initiated by lesion-specific DNA glycosylases and completed by either of the two sub-pathways: short-patch BER where only one nucleotide is replaced and long-patch BER where 2-13 nucleotides are replaced. Each sub-pathway of BER relies on the formation of protein complexes that assemble at the site of the DNA lesion and facilitate repair in a coordinated fashion. This process of complex formation appears to provide an increase in specificity and efficiency to the BER pathway, thereby facilitating the maintenance of genome integrity by preventing the accumulation of highly toxic repair intermediates.

## Genes
129902057: N-glycosylase/DNA lyase OGG1 [K03660; EC 3.2.2.-, 4.2.99.18]
129898716: endonuclease III homolog 1, chloroplastic-like isoform X1 [K10773; EC 3.2.2.-, 4.2.99.18]
129883069: endonuclease III homolog 1, chloroplastic-like isoform X1 [K10773; EC 3.2.2.-, 4.2.99.18]
129896390: putative DNA glycosylase At3g47830 isoform X1 [K10773; EC 3.2.2.-, 4.2.99.18]
129872859: uracil-DNA glycosylase, mitochondrial isoform X1 [K03648; EC 3.2.2.27]
129882580: adenine DNA glycosylase isoform X1 [K03575; EC 3.2.2.31]
129876985: DNA-3-methyladenine glycosylase isoform X1 [K03652; EC 3.2.2.21]
129874000: methyl-CpG-binding domain protein 4-like protein isoform X1 [K10801; EC 3.2.2.-]
129893219: polynucleotide 3'-phosphatase ZDP isoform X1 [K08073; EC 3.1.3.32, 2.7.1.78]
129894452: tyrosyl-DNA phosphodiesterase 1 [K10862; EC 3.1.4.-]
129880291: DNA polymerase lambda isoform X1 [K03512; EC 2.7.7.7, 4.2.99.-]
129894191: poly [ADP-ribose] polymerase 1 [K24070; EC 2.4.2.30]
129885109: protein ADP-ribosyltransferase PARP3-like [K10798; EC 2.4.2.-]
129889519: poly [ADP-ribose] polymerase 2 isoform X1 [K10798, K28005; EC 2.4.2.-, 2.4.2.30]
129903408: protein ADP-ribosyltransferase PARP3-like [K10798; EC 2.4.2.-]
129870605: poly(ADP-ribose) glycohydrolase 1-like [K07759; EC 3.2.1.143]
129882625: poly(ADP-ribose) glycohydrolase 1-like isoform X1 [K07759; EC 3.2.1.143]
129882428: transcription factor bHLH140 isoform X1 [K10863; EC 3.6.1.70, 3.6.1.71, 3.6.1.72]
129900622: DNA-repair protein XRCC1 [K10803]
129876257: DNA polymerase delta catalytic subunit isoform X1 [K02327; EC 2.7.7.7]
129870134: DNA polymerase delta small subunit isoform X1 [K02328]
129877538: uncharacterized protein LOC129877538 isoform X1 [K03504]
129878213: uncharacterized protein LOC129878213 [K03505]
129881893: uncharacterized protein LOC129881893 [K03505]
129904723: DNA polymerase epsilon catalytic subunit A-like [K02324; EC 2.7.7.7]
129896637: DNA polymerase epsilon subunit B [K02325; EC 2.7.7.7]
129904520: DNA polymerase II subunit B4 [K02326; EC 2.7.7.7]
129901403: proliferating cell nuclear antigen [K04802]
129892874: proliferating cell nuclear antigen-like [K04802]
129894737: uncharacterized protein LOC129894737 [K04802]
129884200: uncharacterized protein LOC129884200 [K04802]
129891566: replication factor C subunit 1 isoform X1 [K10754]
129889997: replication factor C subunit 2 [K10755]
129904122: replication factor C subunit 2 isoform X1 [K10755]
129899508: replication factor C subunit 3 [K10756]
129872718: uncharacterized protein LOC129872718 [K10756]
129884826: replication factor C subunit 3-like [K10756]
129876013: replication factor C subunit 3 [K10756]
129886010: flap endonuclease 1 isoform X1 [K04799; EC 3.1.-.-]
129902735: DNA ligase 1 [K10747; EC 6.5.1.1, 6.5.1.6, 6.5.1.7]
129896003: formamidopyrimidine-DNA glycosylase isoform X1 [K10563; EC 3.2.2.23, 4.2.99.18]
129903379: alkylbase DNA glycosidase-like protein mag2 isoform X1 [K01247; EC 3.2.2.21]
129873983: alkylbase DNA glycosidase-like protein mag2 [K01247; EC 3.2.2.21]
129874062: alkylbase DNA glycosidase-like protein mag2 isoform X1 [K01247; EC 3.2.2.21]
129900929: uncharacterized protein LOC129900929 [K01246; EC 3.2.2.20]
129904440: uncharacterized protein LOC129904440 [K01246; EC 3.2.2.20]
129877416: uncharacterized protein LOC129877416 [K01246; EC 3.2.2.20]
129871294: uncharacterized protein LOC129871294 [K01246; EC 3.2.2.20]
129871557: uncharacterized protein LOC129871557 [K01246; EC 3.2.2.20]
129893849: uncharacterized protein LOC129893849 [K01246; EC 3.2.2.20]
129874544: uncharacterized protein LOC129874544 [K01246; EC 3.2.2.20]
129874931: uncharacterized protein LOC129874931 [K01246; EC 3.2.2.20]
129870745: DNA-(apurinic or apyrimidinic site) endonuclease, chloroplastic isoform X1 [K01142; EC 3.1.11.2]
129891267: DNA polymerase I B, chloroplastic/mitochondrial-like [K02335; EC 2.7.7.7]
